Organism: Tepidibacillus fermentans. Proteins placed by automatic annotation (unreviewed entries).

Sub-pathway: GMP from XMP (L-Gln route)
Step 1 of 1: GMP synthase (glutamine-hydrolyzing) (EC 6.3.5.2). Genes: guaA (EDD72_12013, A0A4R3K965)
  XMP + L-glutamine + ATP + H2O = GMP + L-glutamate + AMP + diphosphate + 2 H(+) [RHEA:11680]

Pathway: GMP biosynthesis (purine metabolism) in Tepidibacillus fermentans.
